Streptococcus pneumoniae D219
=============================

Carbohydrate-active enzymes of this genome, by CAZy family (locus or protein name [GenBank protein]).
Taxonomy ID: 1313
Lineage: cellular organisms; Bacteria; Bacillati; Bacillota; Bacilli; Lactobacillales; Streptococcaceae; Streptococcus
Glycoside Hydrolases (GH) in 33 proteins; GlycosylTransferases (GT) in 24 proteins; Polysaccharide Lyases (PL) in 1 proteins; Carbohydrate Esterases (CE) in 3 proteins; Carbohydrate-Binding Modules (CBM) in 12 proteins

GH1 (6): SPND219_02056 [ANO37797.1]; SPND219_00336 [ANO36218.1]; SPND219_00743 (fragment) [ANO36600.1]; SPND219_00295 [ANO36180.1]; SPND219_01174 [ANO36979.1]; SPND219_00606 [ANO36474.1]
GH13 (3): SPND219_01935 [ANO37675.1]; SPND219_00376 (fragment) [ANO36257.1]; SPND219_00375 (fragment) [ANO36256.1]
GH20+GH20 (1): SPND219_00088 [ANO35980.1]
GH23 (1): SPND219_01031 [ANO36856.1]
GH25 (2): SPND219_01595 [ANO37355.1]; SPND219_00994 [ANO36823.1]
GH29 (1): SPND219_02186 [ANO37922.1]
GH31 (1): SPND219_00344 [ANO36226.1]
GH32 (2): SPND219_01763 [ANO37512.1]; SPND219_01823 [ANO37568.1]
GH35 (1): SPND219_00090 [ANO35982.1]
GH36 (1): SPND219_01940 [ANO37680.1]
GH38 (1): SPND219_02183 [ANO37919.1]
GH73 (1): SPND219_00972 [ANO36800.1]
GH77 (1): SPND219_02145 [ANO37882.1]
GH85+CBM32 (1): SPND219_00524 [ANO36400.1]
GH88 (1): SPND219_00355 [ANO36235.1]
GH92 (1): SPND219_02185 [ANO37921.1]
GH95 (1): SPND219_02200 [ANO37935.1]
GH98+CBM47+CBM47+CBM47 (1): SPND219_02199 [ANO37934.1]
GH101+CBM32 (1): SPND219_00404 [ANO36285.1]
GH125 (1): SPND219_02184 [ANO37920.1]
GT2 (7): SPND219_01624 [ANO37381.1]; SPND219_00174 [ANO36063.1]; SPND219_00388 [ANO36269.1]; SPND219_00107 (fragment) [ANO35999.1]; SPND219_00108 (fragment) [ANO36000.1]; SPND219_00126 [ANO36017.1]; SPND219_01333 (fragment) [ANO37122.1]
GT4 (6): SPND219_00172 (fragment) [ANO36061.1]; SPND219_00173 (fragment) [ANO36062.1]; SPND219_01079 [ANO36895.1]; SPND219_01335 [ANO37123.1]; SPND219_01080 [ANO36896.1]; SPND219_00385 [ANO36266.1]
GT5 (1): SPND219_01126 [ANO36939.1]
GT28 (1): SPND219_00713 [ANO36572.1]
GT35 (1): SPND219_02144 [ANO37881.1]
GT51 (3): SPND219_02138 [ANO37875.1]; SPND219_02047 [ANO37789.1]; SPND219_00405 [ANO36286.1]
GT119 (3): SPND219_01071 [ANO36888.1]; SPND219_01070 [ANO36887.1]; SPND219_00813 [ANO36662.1]
GT121 (1): SPND219_01934 [ANO37674.1]
GTnc (1): SPND219_00912 [ANO36751.1]
PL12 (1): SPND219_00360 [ANO36240.1]
CE4 (1): SPND219_01437 [ANO37209.1]
CE7 (1): SPND219_01722 [ANO37473.1]
CE9 (1): SPND219_02092 [ANO37832.1]
CBM40+GH33 (1): SPND219_01719 [ANO37470.1]
CBM40+GH33+GH33 (1): SPND219_01714 [ANO37465.1]
CBM41+CBM41+CBM48+GH13 (1): SPND219_00298 [ANO36183.1]
CBM47 (2): SPND219_00835 (fragment) [ANO36682.1]; SPND219_00834 (fragment) [ANO36681.1]
CBM48+GH13 (1): SPND219_01123 [ANO36936.1]
CBM50 (2): SPND219_02103 [ANO37842.1]; SPND219_00132 [ANO36022.1]